Protein modification > glycosylation > N-linked glycosylation > dolichol-phosphate-linked oligosaccharide precursor assembly > alpha-1,2-mannosyltransferase (ALG9)
Zoysia japonica ssp. nagirizaki, MapMan bin assignment (PLAZA 5.0)

Identifier: 18.1.1.4.8
Parent bin: Protein modification > glycosylation > N-linked glycosylation > dolichol-phosphate-linked oligosaccharide precursor assembly

Genes assigned to this bin (1):
- Zjn_sc00026.1.g01420.1.sm.mkhc
